Organism: Homo sapiens
Modification: phosphorylation
Evidence: text mining, prediction, high-throughput screens or automatic expansion of pathway diagrams; not curated as such by hand; the effect may be indirect

Proteins and sites reported downstream:
ABLIM1: Tyr410 [KEA; PMID 17570479]
ACTR2: Tyr202 [Sparser; PMID 25601402]
AGGF1: Ser338 [Reactome]
AIP: Tyr248 [KEA; PMID 17570479]
ANXA2: Ser12 [REACH, Sparser; PMID 23594883, 25303710]; Ser26 [REACH, Sparser; PMID 23594883, 25303710]; Tyr333 [Sparser; PMID 27821486]
APBB1IP: Tyr427 [REACH; PMID 33275877]
APP: Tyr762 [Sparser; PMID 21650223]
AR: Ser83 [REACH, Sparser; PMID 24859991]; Tyr269 [REACH, Sparser; PMID 20383201, 30228349]; Tyr514 [REACH; PMID 19182515]
ARAF: Ser299 [Reactome]; Thr452 [Reactome]; Thr455 [Reactome]
ARAP3: Tyr1403 [BEL-Large-Corpus; PMID 15546919]; Tyr1408 [BEL-Large-Corpus; PMID 15546919]
ARHGAP12: Tyr243 [KEA; PMID 17570479]
ARHGAP42: Tyr376 [REACH, RLIMS-P; PMID 28584191, 30189292]
ARHGDIB: Tyr130 [REACH, Sparser; PMID 24055812, 32903764]
ASAP1: Tyr767 [REACH, Sparser; PMID 24957964]
AXL: Tyr779 [Sparser; PMID 28675785]
BCAR1: Tyr12 [REACH, Sparser; PMID 21937722, 23974298, 28808245, 30422386]; Tyr327 [KEA; PMID 17570479]; Tyr410 [KEA, REACH, Sparser; PMID 17570479, 19138410, 20103658, 20927395, 21301050, 21765460, 23457577]; Ser639 [REACH; PMID 25976166]
BCR: Tyr177 [Li2012]
BLK: Tyr389 [REACH; PMID 24919804]
BLNK: Tyr96 [Li2012]
BRAF: Thr599 [Reactome]; Ser602 [Reactome]
BTK: Tyr223 [REACH; PMID 23170196, 26165234, 31949019]
CALM1: Tyr100 [REACH, Sparser; PMID 15866726, 18255058, 28462395]; Tyr139 [Sparser; PMID 15866726]
CALM2: Tyr100 [REACH, Sparser; PMID 15866726, 18255058, 28462395]; Tyr139 [Sparser; PMID 15866726]
CALM3: Tyr100 [REACH, Sparser; PMID 15866726, 18255058, 28462395]; Tyr139 [Sparser; PMID 15866726]
CBL: Tyr371 [Sparser; PMID 23352614]
CD19: Tyr500 [Li2012]; Tyr531 [Li2012]
CD22: Tyr762 [Li2012]; Tyr807 [Li2012]; Tyr822 [Li2012]; Tyr842 [Li2012]
CD247: Tyr64 [Li2012]; Tyr72 [Li2012]; Tyr111 [Li2012]; Tyr123 [Li2012]; Tyr142 [Li2012]; Tyr153 [Li2012]
CD28: Tyr191 [Li2012, Reactome]
CD3D: Tyr149 [Li2012]; Tyr160 [Li2012]
CD3E: Tyr188 [Li2012]; Tyr199 [Li2012]
CD3G: Tyr160 [Li2012]; Tyr171 [Li2012]
CD5: Tyr453 [Li2012]; Tyr487 [Li2012]
CD79A: Tyr188 [KEA, Li2012; PMID 17570479]; Tyr210 [Li2012]
CD79B: Tyr196 [Li2012]; Tyr207 [Li2012]
CDH1: Tyr755 [NCI-PID, REACH, RLIMS-P; PMID 11836526, 15601859, 20371349, 26549256]; Thr790 [REACH, Sparser; PMID 27203386]
CDH5: Ser665 [REACH, Sparser; PMID 24583284]
CDK5: Tyr15 [REACH, Sparser; PMID 21442427, 33445784]
CDKN1A: Tyr77 [Reactome]
CDKN1C: Tyr91 [Reactome]
CIC: Tyr1455 [Sparser; PMID 32029440]
CLCN3: Tyr342 [REACH; PMID 26877779]
CLEC1B: Tyr7 [Li2012]
CLEC7A: Tyr15 [Li2012, Reactome]
CTNNB1: Tyr142 [REACH; PMID 26556953, 29231998, 30338037]
CTNND1: Tyr217 [REACH, Sparser; PMID 26477567]
CTNND2: Tyr1090 [REACH; PMID 24412473]
CYTH1: Tyr382 [REACH; PMID 23012656]
DAPK1: Ser289 [REACH; PMID 21785723]; Ser308 [REACH; PMID 21785723]
DCC: Tyr1420 [REACH, Sparser; PMID 21849478, 26323693]
DNAJB4: Tyr172 [Sparser; PMID 27065329]
DOCK1: Tyr722 [REACH, Sparser; PMID 22323579]; Tyr1811 [REACH, Sparser; PMID 22080864, 25022758, 31032735]
DOK1: Tyr449 [NCI-PID; PMID 11489946, 11841937, 16537894]
EFNB1: Tyr317 [Li2012, REACH; PMID 17591954]
EGFR: Tyr891 [REACH, Sparser; PMID 11250711]; Tyr1069 [NCI-PID, Reactome; PMID 11160627]; Tyr1197 [NCI-PID, REACH, RLIMS-P, Reactome, Sparser; PMID 11160627, 17206861, 23449029, 26325669]
EPHA2: Ser897 [REACH; PMID 28957431]
ERBB4: Tyr1056 [Reactome]; Tyr1188 [Reactome]; Tyr1242 [Reactome]
ERRFI1: Tyr395 [RLIMS-P; PMID 26280531]
ESR1: Ser118 [REACH; PMID 25597633]
EZH2: Tyr696 [Sparser; PMID 32461334]
F11R: Tyr280 [REACH; PMID 30625033]
FCER1G: Tyr65 [Li2012]; Tyr76 [Li2012]
FCGR2A: Tyr281 [Li2012]
FRS2: Tyr196 [REACH, Sparser; PMID 34714516]
FUNDC1: Ser13 [REACH, Sparser; PMID 24746696, 24903109, 29278362, 29951054, 30250843, 32244304, 32442087, 32478067, 32630319, 32766245, 32903665, 33391472]; Ser17 [REACH; PMID 34276422]
FYB1: Tyr595 [Li2012]; Tyr651 [Li2012]; Tyr771 [REACH, Sparser; PMID 19632164]
GAB1: Tyr589 [Li2012]; Tyr659 [REACH; PMID 21442024]
GAB2: Tyr476 [Li2012]
GIT1: Tyr383 [Sparser; PMID 24699139]; Tyr545 [KEA; PMID 17570479]
GJA1: Ser368 [REACH; PMID 15350848]
GRIA2: Tyr876 [REACH, Sparser; PMID 15240807, 23576886, 24563706, 26807999]
GRIN2B: Tyr1252 [REACH; PMID 31909296]; Ser1303 [REACH; PMID 29422059]; Tyr1336 [Sparser; PMID 30740518]
GRK5: Tyr253 [RLIMS-P; PMID 21097543]
GSK3A: Tyr279 [REACH; PMID 14570592]
GSK3B: Ser9 [REACH; PMID 22511750]; Thr43 [REACH, Sparser; PMID 26433160]
HAVCR2: Tyr272 [REACH; PMID 32986360]
HCLS1: Tyr378 [Li2012]; Tyr397 [Li2012]
HGS: Tyr329 [REACH; PMID 22800866]
HK1: Tyr686 [REACH; PMID 28054552]
HK2: Tyr238 [RLIMS-P; PMID 28054552]
ICAM1: Tyr512 [REACH, RLIMS-P, Sparser; PMID 21474822, 22846676, 25097454]
IFITM3: Tyr20 [REACH, Sparser; PMID 32803197]
IGF2BP1: Tyr396 [RLIMS-P, Sparser; PMID 20631164, 26325373, 33388443]
IL2RB: Tyr387 [Li2012]; Tyr418 [Li2012]; Tyr536 [Li2012]
IRF5: Tyr313 [REACH; PMID 34795257]
IRS1: Tyr612 [Li2012]; Tyr1229 [Li2012]
ITGB1: Tyr795 [BEL-Large-Corpus; PMID 11259684]
ITK: Tyr512 [REACH, Sparser; PMID 17897671, 23982207]
ITPR1: Tyr353 [Sparser; PMID 24904548]
JAK2: Tyr1007 [KEA, NCI-PID; PMID 17570479, 17158356]
JUN: Tyr26 [REACH; PMID 16740711]; Tyr170 [REACH; PMID 16740711]
KCNB1: Ser800 [RLIMS-P, Sparser; PMID 22745487]
KDR: Tyr801 [REACH; PMID 34595377]
LCK: Tyr505 [REACH, Sparser; PMID 11181701, 20515836, 23686495, 26421924, 32571924]
LRP6: Tyr1460 [Sparser; PMID 33388549]
MAP2: Tyr67 [Li2012]
MAP2K1: Ser298 [REACH, RLIMS-P, Sparser; PMID 12876277]
MAP4K1: Tyr381 [Li2012]
MAPK1: Tyr205 [BEL-Large-Corpus; PMID 17088251]
MCM7: Tyr600 [REACH; PMID 23764002]
MET: Tyr1003 [NCI-PID; PMID 12941962, 19881549]; Tyr1234 [KEA, NCI-PID; PMID 17570479, 12941962, 19881549]; Tyr1235 [NCI-PID; PMID 12941962, 19881549]; Tyr1313 [Li2012]; Tyr1349 [NCI-PID; PMID 12941962, 19881549]; Tyr1356 [NCI-PID; PMID 12941962, 19881549]
MMP14: Thr567 [REACH, Sparser; PMID 32205364, 34005207]
MPRIP: Thr491 [Reactome]
MSN: Tyr191 [Li2012]; Tyr205 [Li2012]
NAPG: Tyr307 [KEA; PMID 17570479]
NEDD4L: Tyr485 [REACH, Sparser; PMID 30232011, 30984758]
NFAM1: Tyr220 [Li2012]; Tyr231 [Li2012]
NGEF: Tyr179 [NCI-PID; PMID 11336673, 15848799]
NOS3: Ser1177 [REACH; PMID 20353820]
NTRK1: Tyr496 [KEA, Li2012, REACH, Sparser; PMID 17570479, 16860569, 23319303]
NTRK2: Tyr706 [Reactome]; Tyr707 [Reactome]
OPRM1: Tyr338 [REACH, RLIMS-P; PMID 19029294, 24061856, 28818835]
PARP1: Tyr992 [REACH; PMID 34762994]
PDGFRB: Tyr771 [Li2012]; Tyr934 [REACH; PMID 19275932]; Tyr1009 [Li2012]
PEAK1: Tyr665 [Sparser; PMID 21301050]
PECAM1: Tyr663 [Reactome]; Tyr713 [REACH, Reactome; PMID 22806890]
PIK3AP1: Tyr459 [Li2012]
PIK3R1: Tyr688 [REACH; PMID 23270540]
PLCG1: Tyr472 [KEA, Reactome; PMID 17570479]; Tyr771 [Reactome]; Tyr1253 [Reactome]
PPARG: Tyr78 [REACH, Sparser; PMID 26385316, 30323259]
PPP2CB: Tyr307 [Reactome]
PRDX1: Tyr194 [Sparser; PMID 30678096]
PRKCD: Tyr155 [REACH; PMID 28637715]
PTEN: Tyr336 [REACH; PMID 24830552]
PTK2: Ser910 [Sparser; PMID 27542844]
PXN: Tyr181 [KEA, REACH; PMID 17570479, 28214467]
RAB7A: Tyr183 [REACH, Sparser; PMID 32033485, 32969543]
RAC1: Ser71 [REACH; PMID 21798346]
RAF1: Thr491 [Reactome]; Ser494 [Reactome]
RET: Tyr1096 [Li2012]
RHOA: Tyr42 [REACH, Sparser; PMID 32046944, 33388549]
RHOH: Tyr73 [Li2012]; Tyr83 [Li2012]
ROBO3: Tyr1019 [Reactome]
S1PR1: Tyr143 [Sparser; PMID 32585303]
SH2B3: Tyr273 [Li2012]
SH3PXD2A: Tyr558 [REACH, RLIMS-P, Sparser; PMID 19596797, 24174371, 31999741]
SIRPA: Tyr429 [Reactome]; Tyr453 [Reactome]; Tyr470 [Reactome]; Tyr496 [Reactome]
SKAP1: Tyr219 [Li2012]; Tyr232 [Li2012]
SLAMF1: Tyr281 [Li2012]; Tyr307 [Li2012]; Tyr327 [Li2012]
SNCA: Ser129 [NCI-PID; PMID 11078745, 12096713]
SOCS3: Tyr221 [Li2012]
SPRY2: Tyr227 [Reactome]
STAT3: Ser727 [REACH; PMID 28415760]
STAT5B: Tyr725 [BEL-Large-Corpus; PMID 12621061]
STK11: Tyr36 [REACH; PMID 28625738]; Tyr261 [REACH; PMID 27416781]
STK4: Tyr433 [Sparser; PMID 29766810]
STXBP1: Tyr473 [REACH, Sparser; PMID 29150433, 33796537, 33823650]
SYK: Tyr296 [Li2012]; Tyr323 [Li2012]; Tyr352 [REACH; PMID 23100514]; Tyr525 [REACH; PMID 23100514]
SYN1: Tyr301 [REACH, Sparser; PMID 23173039, 27115346]
TBK1: Tyr179 [REACH, Sparser; PMID 28049762, 28716898, 29753725, 34660604]
TGFB1I1: Tyr38 [Sparser; PMID 32859368]; Tyr60 [Sparser; PMID 32859368]
TGM2: Tyr369 [KEA; PMID 17570479]
TLN1: Tyr26 [Sparser; PMID 32965214]; Tyr70 [Sparser; PMID 32965214]
TNNI3: Ser24 [RLIMS-P; PMID 18550549]
TP53: Ser46 [RLIMS-P; PMID 24196445]
TRAT1: Tyr79 [Li2012]
TRIP4: Tyr289 [KEA; PMID 17570479]
TRPV1: Tyr199 [REACH; PMID 17582331, 20043876]
TRPV4: Tyr253 [Li2012, REACH, Sparser; PMID 12538589, 15268627, 28295351]; Tyr411 [KEA; PMID 17570479]
TWIST1: Tyr103 [REACH; PMID 32574556]
UNC5C: Tyr449 [Reactome]; Tyr454 [Reactome]; Tyr568 [Reactome]; Tyr649 [Reactome]; Tyr667 [Reactome]
VAV1: Tyr142 [Li2012]; Tyr160 [Li2012]; Tyr174 [Li2012]
VAV2: Tyr172 [KEA, REACH, RLIMS-P; PMID 17570479, 23118862, 23457577]
VCP: Tyr805 [Sparser; PMID 18706391, 29743287]
VIM: Tyr117 [REACH; PMID 30696956]
WAS: Tyr291 [Li2012, REACH, Sparser; PMID 22279563]
YAP1: Tyr391 [Sparser; PMID 29642615]; Tyr407 [REACH, Sparser; PMID 28939028, 29642615, 29902613, 30250159]
ZAP70: Tyr292 [Li2012]; Tyr315 [KEA, Li2012; PMID 17570479]; Tyr474 [Li2012]; Tyr493 [Sparser; PMID 8808675]
ZDHHC3: Tyr18 [Sparser; PMID 32817054]

Upstream protein: SRC
Protein name: Proto-oncogene tyrosine-protein kinase Src